Organism: Miscanthus sinensis
Source: MsinensisCyc enzyme list, placed on PMN pathways by enzyme name (computationally predicted pathway/genome database)

Steps:
1. dioxygen + myo-inositol => aldehydo-D-glucuronate + H+ + H2O (EC 1.13.99.1)
   enzyme: myo-inositol oxygenase, encoded by Misin18G165500, Misin19G160600
2. D-glucopyranuronate + ATP => α-D-glucuronate 1-phosphate + ADP + H+ (EC 2.7.1.43)
   enzyme: glucuronokinase, encoded by MisinT112600, MisinT071700, Misin15G201200, MisinT273300, MisinT273400, Misin14G005800, MisinT114900
3. H+ + α-D-glucuronate 1-phosphate + UTP <=> UDP-α-D-glucuronate + diphosphate (EC 2.7.7.44)
   enzyme: glucuronate-1-phosphate uridylyltransferase, encoded by Misin19G238500, Misin18G251600

Genes (11): Misin18G165500, Misin19G160600, MisinT112600, MisinT071700, Misin15G201200, MisinT273300, MisinT273400, Misin14G005800, MisinT114900, Misin19G238500, Misin18G251600

Pathway name: UDP-α-D-glucuronate biosynthesis (from myo-inositol)

Identifier: PWY-4841
Synonyms: UDP-D-GlcA biosynthesis; UDP-D-glucuronic acid biosynthesis; inositol oxidation pathway
Pathway class: Cyclitol Degradation; UDP-sugar Biosynthesis
Linked pathways: UDP-α-D-glucuronate -> UDP-α-D-galacturonate biosynthesis I (from UDP-D-glucuronate) -> UDP-α-D-xylose biosynthesis
Evidence in the reference record: experimental
References: PMID 14976233, 15660207, 11554483, 5570433

Summary (from the reference record of this pathway):
General Background In plants, a large amount of the cell-wall biomass is derived from the precursor UDP-glucuronate (UDP-GlcA) through the complex interconversion of nucleotide sugars (for review see [PMID 15134748]). UDP-GlcA is converted to a number of other sugars including UDP-galacturonate, UDP-xylose and UDP-arabinose. UDP-GlcA is synthesized in plants via two independent routes. The more predominant route involves the direct oxidation of UDP-glucose by UDP-glucose dehydrogenase (see UDP-α-D-glucose + H2O + 2 NAD+ => UDP-α-D-glucuronate + 2 NADH + 3 H+). A second pathway (this pathway) however has been described in plants and relies on the oxygenation of myo-inositol. Free myo-inositol is synthesized from glucose-6-phosphate, phytate or acquired from exogenous sources. Key Notes on the Enzymes: Within the inositol oxygenase pathway, myo-inositol is converted into free GlcA by myo-inositol oxygenase (MIOX, EC 1.13.99.1). This enzyme is a key committing step in the pathway as it catalyzes the thermodynamically irreversible oxygenative cleavage of myo-inositol to GlcA. The second step of the pathway involves the conversion of GlcA into GlcA 1-phosphate. This reaction is catalyzed by a glucuronokinase in the presence of ATP and Mg2+. This catalytic activity has been reported in several plants (for example, Zea mays, Nicotiana tabacum, and Glycine max ). It was first characterized in more detail only in Phaseolus aureus and Lilium longifolium [PMID 192151, 13661996], but work on the latter enzyme eventually allowed for the identification of a full-length functional glucuronokinase in Arabidopsis thaliana [PMID 19951951]. The last step of the pathway is catalyzed by enzymes with UDP-glucuronate pyrophosphate activity. One enzyme partially purified from barley seedlings was shown to catalyze the conversion of GlcA 1-phosphate into UDP-GlcA [PMID 5570433]. The study of this enzyme suggested that the production of UDP-GlcA from myo-inositol might be the predominant route in young barley seedlings. A second enzyme isolated from pea sprouts was also shown to catalyze this reaction. Interestingly, this enzyme was able to convert a wide range of monosaccharides 1-phosphate to their activated UDP-sugar form. This enzyme was postulated to be involved in the formation of UDP-sugars at the end of salvage pathways in higher plants [PMID 15326166].
